L-proline biosynthesis in Pyrodictium occultum

Class: Amino-acid biosynthesis. Proteins placed by automatic annotation (unreviewed entries).

Sub-pathway: L-proline from L-glutamate 5-semialdehyde
Step 1 of 1: pyrroline-5-carboxylate reductase (EC 1.5.1.2). Genes: proC (CF15_00050, A0A0V8RTJ2)
  L-proline + NADP(+) = (S)-1-pyrroline-5-carboxylate + NADPH + 2 H(+) [RHEA:14109]
  L-proline + NAD(+) = (S)-1-pyrroline-5-carboxylate + NADH + 2 H(+) [RHEA:14105]
